Tetrahydrofolate biosynthesis in Spiroplasma phoeniceum P40

Class: Cofactor biosynthesis. Proteins placed by automatic annotation (unreviewed entries).

Sub-pathway: 5,6,7,8-tetrahydrofolate from 7,8-dihydrofolate
Step 1 of 1: dihydrofolate reductase (EC 1.5.1.3). Genes: SDAV_00521 (A0A345DMS7)
  (6S)-5,6,7,8-tetrahydrofolate + NADP(+) = 7,8-dihydrofolate + NADPH + H(+) [RHEA:15009]
